Lipoprotein biosynthesis (N-acyl transfer) in Zunongwangia atlantica 22II14-10F7

Class: Protein modification. Proteins placed by automatic annotation (unreviewed entries).

Member: apolipoprotein N-acyltransferase (EC 2.3.1.269). Genes: lnt (IIF7_01770, A0A1Y1T8R6)
  N-terminal S-1,2-diacyl-sn-glyceryl-L-cysteinyl-[lipoprotein] + a glycerophospholipid = N-acyl-S-1,2-diacyl-sn-glyceryl-L-cysteinyl-[lipoprotein] + a 2-acyl-sn-glycero-3-phospholipid + H(+) [RHEA:48228]
